Gut microbiome atlas model msp_0632: Streptomycin biosynthesis
Organism: unclassified Ruminococcaceae (metagenomic species pangenome msp_0632)
7 reactions.
The model file names no subsystems; reactions are grouped by the subsystem or pathway that their identifiers have in BiGG, VMH, KEGG or MetaCyc, so a group may be only a fragment of its pathway.

- ATP + D-Glucose => ADP + D-glucose-6-phosphate in the cytosol. ATP:D-glucose 6-phosphotransferase (EC 2.7.1.1, 2.7.1.2), no gene assigned.
- NADH + H+ + 2-Inosose => NAD + L-Inositol in the cytosol. myo-Inositol:NAD+ 2-oxidoreductase (EC 1.1.1.18), no gene assigned.
- H2O + Inositol 3-phosphate => Phosphate + H+ + L-Inositol in the cytosol. 1D-myo-Inositol 3-phosphate phosphahydrolase (EC 3.1.3.25), no gene assigned.
- Glucose-1-phosphate + TTP <=> PPi + dTDPglucose in the cytosol. dTTP:alpha-D-glucose-1-phosphate thymidylyltransferase (EC 2.7.7.24, 2.7.7.33), no gene assigned.
- dTDPglucose => H2O + dTDP-4-oxo-6-deoxy-D-glucose in the cytosol. dTDPglucose 4,6-hydro-lyase (EC 4.2.1.46), no gene assigned.
- dTDP-4-oxo-6-deoxy-D-glucose <=> dTDP-4-oxo-L-rhamnose in the cytosol. dTDP-4-dehydro-6-deoxy-D-glucose 3,5-epimerase (EC 5.1.3.13), no gene assigned.
- NADPH + H+ + dTDP-4-oxo-L-rhamnose => NADP + dTDP-rhamnose in the cytosol. dTDP-6-deoxy-L-mannose:NADP+ 4-oxidoreductase (EC 1.1.1.133), no gene assigned.